(S)-3-hydroxy-3-methylglutaryl-CoA degradation in Synchytrium microbalum

Class: Metabolic intermediate metabolism. Proteins placed by automatic annotation (unreviewed entries).

Sub-pathway: acetoacetate from (S)-3-hydroxy-3-methylglutaryl-CoA
Step 1 of 1: hydroxymethylglutaryl-CoA lyase (EC 4.1.3.4). Genes: SmJEL517_g01799 (A0A507C4U4)
  (3S)-3-hydroxy-3-methylglutaryl-CoA = acetoacetate + acetyl-CoA [RHEA:24404]
